Methylglyoxal Metabolism in Cupriavidus necator N 1
Subsystem of EMBL GEMs Cupriavidus necator N 1, a genome-scale metabolic model of Cupriavidus necator N 1. It holds 4 reactions and 8 genes.
The model file names no subsystems; reactions are grouped by the subsystem or pathway that their identifiers have in BiGG, VMH, KEGG or MetaCyc, so a group may be only a fragment of its pathway.

1. Methylglyoxal synthase, EC 4.2.3.3
   Dihydroxyacetone phosphate -> Methylglyoxal + Phosphate  (cytosol)
   Genes: WP_013955917.1 (can also be spontaneous)

2. Aldose reductase (methylglyoxal), EC 1.1.1.-
   H+ + Methylglyoxal + Nicotinamide adenine dinucleotide phosphate - reduced -> Acetol + Nicotinamide adenine dinucleotide phosphate  (cytosol)
   Genes: WP_013953757.1 or WP_013954024.1 or WP_041228465.1

3. Lactoylglutathione lyase, EC 4.4.1.5
   Reduced glutathione + Methylglyoxal -> (R)-S-Lactoylglutathione  (cytosol)
   Genes: WP_013951994.1 or WP_013955597.1

4. Hydroxyacylglutathione hydrolase, EC 3.1.2.6
   H2O + (R)-S-Lactoylglutathione -> Reduced glutathione + H+ + D-Lactate  (cytosol)
   Genes: WP_013958370.1 or WP_041228004.1